Hydrolases: acting on ether bonds (EC 3.3) in the metabolic network bigg_iYO844 of Bacillus subtilis (strain 168)

- Isochorismatase (ICHORT): isochorismate + H2O => (2S,3S)-2,3-dihydroxy-2,3-dihydrobenzoate + pyruvate [cytoplasm]. Genes: dhbB. EC 3.3.2.1
